RNA biosynthesis > organelle machinery > RNA polymerase activities > plastid-encoded RNA polymerase (PEP) complex > regulatory co-factor components > component TAC17
Lotus japonicus, MapMan bin assignment (MapMan store resource 543)

Identifier: 15.6.1.2.3.6
Parent bin: RNA biosynthesis > organelle machinery > RNA polymerase activities > plastid-encoded RNA polymerase (PEP) complex > regulatory co-factor components

Genes assigned to this bin (2):
- lotjagi4g1v0146300
- lotjagi5g1v0358000
